A KEGG organism pathway
Organism: Alysiella crassa (Prokaryotes > Bacteria > Betaproteobacteria > Alysiella)
Derived from the reference map by orthology, which does not show that the pathway is active here.

[Reaction sequence 1]
(1) UDP => dUDP. dUDP + Thioredoxin disulfide + H2O <=> Thioredoxin + UDP (R02018, EC 1.17.4.1). Catalysed by ribonucleoside-diphosphate reductase alpha chain: nrdA (LVJ80_06575); ribonucleoside-diphosphate reductase beta chain: nrdB (LVJ80_12955).
(2) dUDP <=> dUTP. ATP + dUDP <=> ADP + dUTP (R02331, EC 2.7.4.6). Catalysed by nucleoside-diphosphate kinase: ndk (LVJ80_10735).
(3) dUTP => dUMP. dUTP + H2O <=> dUMP + Diphosphate (R02100, EC 3.6.1.23). Catalysed by dUTP diphosphatase: dut (LVJ80_11885).
(4) dUMP => dTMP. dUMP + 5,10-Methylenetetrahydrofolate <=> Dihydrofolate + dTMP (R02101, EC 2.1.1.45). Catalysed by thymidylate synthase: LVJ80_07810.
(5) dTMP => dTDP. ATP + dTMP <=> ADP + dTDP (R02094, EC 2.7.4.9). Catalysed by dTMP kinase: tmk (LVJ80_05985).
(6) dTDP <=> dTTP. ATP + dTDP <=> ADP + dTTP (R02093, EC 2.7.4.6). Catalysed by nucleoside-diphosphate kinase: ndk.

[Reaction sequence 2]
(1) UMP <=> UDP. ATP + UMP <=> ADP + UDP (R00158, EC 2.7.4.22). Catalysed by uridylate kinase: pyrH (LVJ80_03015).
(2) UDP <=> UTP. ATP + UDP <=> ADP + UTP (R00156, EC 2.7.4.6). Catalysed by nucleoside-diphosphate kinase: ndk.
(3) UTP => CTP. ATP + UTP + Ammonia <=> ADP + Orthophosphate + CTP (R00571, EC 6.3.4.2). Catalysed by CTP synthase: LVJ80_05455. Alternatively: ATP + UTP + L-Glutamine + H2O <=> ADP + Orthophosphate + CTP + L-Glutamate (R00573, EC 6.3.4.2). Catalysed by CTP synthase: LVJ80_05455.
(4) CTP <=> CDP. ATP + CDP <=> ADP + CTP (R00570, EC 2.7.4.6). Catalysed by nucleoside-diphosphate kinase: ndk.

[Reaction sequence 3]
(1) L-Glutamine => Carbamoyl phosphate. 2 ATP + L-Glutamine + HCO3- + H2O <=> 2 ADP + Orthophosphate + L-Glutamate + Carbamoyl phosphate (R00575, EC 6.3.5.5). Catalysed by carbamoyl-phosphate synthase large subunit: carB (LVJ80_10400); carbamoyl-phosphate synthase small subunit: carA (LVJ80_09840).
(2) Carbamoyl phosphate => N-Carbamoyl-L-aspartate. Carbamoyl phosphate + L-Aspartate <=> Orthophosphate + N-Carbamoyl-L-aspartate (R01397, EC 2.1.3.2). Catalysed by aspartate carbamoyltransferase catalytic subunit: pyrB (LVJ80_12755).
(3) N-Carbamoyl-L-aspartate <=> (S)-Dihydroorotate. (S)-Dihydroorotate + H2O <=> N-Carbamoyl-L-aspartate (R01993, EC 3.5.2.3). Catalysed by dihydroorotase: pyrC (LVJ80_08155).
(4) (S)-Dihydroorotate <=> Orotate. (S)-Dihydroorotate + Quinone <=> Orotate + Hydroquinone (R01868, EC 1.3.5.2). Catalysed by dihydroorotate dehydrogenase: LVJ80_04440.
(5) Orotate + 5-Phospho-alpha-D-ribose 1-diphosphate <=> Orotidine 5'-phosphate. Orotidine 5'-phosphate + Diphosphate <=> Orotate + 5-Phospho-alpha-D-ribose 1-diphosphate (R01870, EC 2.4.2.10). Catalysed by orotate phosphoribosyltransferase: pyrE (LVJ80_08080).
(6) Orotidine 5'-phosphate => UMP. Orotidine 5'-phosphate <=> UMP + CO2 (R00965, EC 4.1.1.23). Catalysed by orotidine-5'-phosphate decarboxylase: pyrF (LVJ80_10825).

[Reaction sequence 4]
(1) ADP => dADP. dADP + Thioredoxin disulfide + H2O <=> Thioredoxin + ADP (R02017, EC 1.17.4.1). Catalysed by ribonucleoside-diphosphate reductase alpha chain: nrdA; ribonucleoside-diphosphate reductase beta chain: nrdB.
(2) dADP => dATP. ATP + dADP <=> ADP + dATP (R01137, EC 2.7.4.6). Catalysed by nucleoside-diphosphate kinase: ndk.
(3) New starting compound: GDP => dGDP. dGDP + Thioredoxin disulfide + H2O <=> GDP + Thioredoxin (R02019, EC 1.17.4.1). Catalysed by ribonucleoside-diphosphate reductase alpha chain: nrdA; ribonucleoside-diphosphate reductase beta chain: nrdB.
(4) dGDP => dGTP. ATP + dGDP <=> ADP + dGTP (R01857, EC 2.7.4.6). Catalysed by nucleoside-diphosphate kinase: ndk.
(5) New starting compound: CDP => dCDP. dCDP + Thioredoxin disulfide + H2O <=> Thioredoxin + CDP (R02024, EC 1.17.4.1). Catalysed by ribonucleoside-diphosphate reductase alpha chain: nrdA; ribonucleoside-diphosphate reductase beta chain: nrdB.
(6) dCDP <=> dCTP. ATP + dCDP <=> ADP + dCTP (R02326, EC 2.7.4.6). Catalysed by nucleoside-diphosphate kinase: ndk.
(7) New starting compound: UDP => dUDP. Reaction R02018 (nrdA, nrdB), as in step 1 of reaction sequence 1.
(8) dUDP <=> dUTP. Reaction R02331 (ndk), as in step 2 of reaction sequence 1.

[Further reactions]
UMP => Uridine. UMP + H2O <=> Uridine + Orthophosphate (R00963, EC 3.1.3.5, 3.1.3.-). Catalysed by 5'/3'-nucleotidase: surE (LVJ80_10665); pyrimidine 5'-nucleotidase: yjjG (LVJ80_04740).
dUMP => dUDP. ATP + dUMP <=> ADP + dUDP (R02098, EC 2.7.4.9). Catalysed by dTMP kinase: tmk.
dUMP => Deoxyuridine. dUMP + H2O <=> Deoxyuridine + Orthophosphate (R02102, EC 3.1.3.5, 3.1.3.-). Catalysed by 5'/3'-nucleotidase: surE; pyrimidine 5'-nucleotidase: yjjG.
dTMP => Thymidine. dTMP + H2O <=> Thymidine + Orthophosphate (R01569, EC 3.1.3.5, 3.1.3.-). Catalysed by 5'/3'-nucleotidase: surE; pyrimidine 5'-nucleotidase: yjjG.
dTTP => dTMP. dTTP + H2O <=> dTMP + Diphosphate (R11323, EC 3.6.1.-). Catalysed by nucleoside triphosphate pyrophosphatase: LVJ80_04040.
UTP => UMP. UTP + H2O <=> UMP + Diphosphate (R00662, EC 3.6.1.-). Catalysed by nucleoside triphosphate pyrophosphatase: LVJ80_04040.
CTP => CMP. CTP + H2O <=> CMP + Diphosphate (R00515, EC 3.6.1.-). Catalysed by nucleoside triphosphate pyrophosphatase: LVJ80_04040.
CMP => Cytidine. CMP + H2O <=> Cytidine + Orthophosphate (R00511, EC 3.1.3.5, 3.1.3.-). Catalysed by 5'/3'-nucleotidase: surE; pyrimidine 5'-nucleotidase: yjjG.
CMP <=> CDP. ATP + CMP <=> ADP + CDP (R00512, EC 2.7.4.25). Catalysed by CMP/dCMP kinase: cmk (LVJ80_12995).
dCMP => Deoxycytidine. dCMP + H2O <=> Deoxycytidine + Orthophosphate (R01664, EC 3.1.3.5, 3.1.3.-). Catalysed by 5'/3'-nucleotidase: surE; pyrimidine 5'-nucleotidase: yjjG.
dCMP <=> dCDP. ATP + dCMP <=> ADP + dCDP (R01665, EC 2.7.4.25). Catalysed by CMP/dCMP kinase: cmk.
2'-Deoxy-5-hydroxymethylcytidine-5'-diphosphate => 2'-Deoxy-5-hydroxymethylcytidine-5'-triphosphate. 2'-Deoxy-5-hydroxymethylcytidine-5'-diphosphate + ATP <=> 2'-Deoxy-5-hydroxymethylcytidine-5'-triphosphate + ADP (R00139, EC 2.7.4.6). Catalysed by nucleoside-diphosphate kinase: ndk.
dCTP => dUTP. dCTP + H2O <=> dUTP + Ammonia (R02325, EC 3.5.4.13). Catalysed by dCTP deaminase: dcd (LVJ80_11155).
2',3'-Cyclic UMP => 3'-UMP. 2',3'-Cyclic UMP + H2O <=> 3'-UMP (R03538, EC 3.1.4.16). Catalysed by 2',3'-cyclic-nucleotide 2'-phosphodiesterase / 3'-nucleotidase: LVJ80_06080.
3'-UMP => Uridine. 3'-UMP + H2O <=> Uridine + Orthophosphate (R01877, EC 3.1.3.6). Catalysed by 2',3'-cyclic-nucleotide 2'-phosphodiesterase / 3'-nucleotidase: LVJ80_06080; 5'/3'-nucleotidase: surE.
2',3'-Cyclic CMP => 3'-CMP. 2',3'-Cyclic CMP + H2O <=> 3'-CMP (R03929, EC 3.1.4.16). Catalysed by 2',3'-cyclic-nucleotide 2'-phosphodiesterase / 3'-nucleotidase: LVJ80_06080.
3'-CMP => Cytidine. 3'-CMP + H2O <=> Cytidine + Orthophosphate (R02370, EC 3.1.3.6). Catalysed by 2',3'-cyclic-nucleotide 2'-phosphodiesterase / 3'-nucleotidase: LVJ80_06080; 5'/3'-nucleotidase: surE.

This pathway is Pyrimidine metabolism - Alysiella crassa.
KEGG pathway acrs00240
Class: Metabolism > Nucleotide metabolism

[Modules complete in this genome]
De novo pyrimidine biosynthesis, glutamine (+ PRPP) => UMP (M00051)
Pyrimidine ribonucleotide biosynthesis, UMP => UDP/UTP,CDP/CTP (M00052)
Deoxyribonucleotide biosynthesis, ADP/GDP/CDP/UDP => dATP/dGTP/dCTP/dUTP (M00053)
Pyrimidine deoxyribonucleotide biosynthesis, UDP => dTTP (M00938)
